Pentose phosphate pathway in Reyranella massiliensis 521
Subsystem of AGORA2 Reyranella massiliensis 521, a genome-scale metabolic model of Reyranella massiliensis 521, version 2.01. It holds 21 reactions and 20 genes.

1. Deoxyribokinase, EC 2.7.1.15
   ATP + 2-deoxy-D-ribose -> 2-deoxy-D-ribose 5-phosphate(2-) + ADP + proton  (cytosol)
   Genes: BN60_RS10140

2. Glucose dehydrogenase (ubiquinone-8 as acceptor), periplasmatic
   D-glucose [periplasm] + Water [periplasm] + Ubiquinone-8 [cytosol] -> D-gluconate [periplasm] + proton [periplasm] + Ubiquinol-8 [cytosol]

3. beta-D-Glucose:NAD+ 1-oxoreductase, EC 1.1.1.47
   beta D-glucose + Nicotinamide adenine dinucleotide <-> Gluconolactone + proton + Nicotinamide adenine dinucleotide - reduced  (cytosol)
   Genes: BN60_RS11715

4. D-Glucono-1,5-lactone lactonohydrolase, EC 3.1.1.17
   Gluconolactone + Water <-> D-gluconate + proton  (cytosol)
   Genes: BN60_RS02105 or BN60_RS02565 or BN60_RS20015 or BN60_RS19535

5. Gluconate dehydratase, EC 4.2.1.39
   D-gluconate -> 2-Dehydro-3-deoxy-D-gluconate + Water  (cytosol)
   Genes: BN60_RS26910

6. gluconokinase, EC 2.7.1.12
   ATP + D-gluconate -> 6-Phospho-D-gluconate + ADP + proton  (cytosol)
   Genes: BN60_RS05750

7. 6-phosphogluconate dehydratase, EC 4.2.1.12
   6-Phospho-D-gluconate -> 2-Dehydro-3-deoxy-D-gluconate 6-phosphate + Water  (cytosol)

8. 2-dehydro-3-deoxy-phosphogluconate aldolase, EC 4.1.2.14
   2-Dehydro-3-deoxy-D-gluconate 6-phosphate -> Glyceraldehyde 3-phosphate + Pyruvate  (cytosol)

9. Transaldolase, EC 2.2.1.2
   Glyceraldehyde 3-phosphate + Sedoheptulose 7-phosphate <-> D-Erythrose 4-phosphate + D-Fructose 6-phosphate  (cytosol)
   Genes: BN60_RS20205

10. Sedoheptulose 1,7-bisphosphate D-glyceraldehyde-3-phosphate-lyase, EC 4.1.2.13
   Sedoheptulose 1,7-bisphosphate <-> Dihydroxyacetone phosphate + D-Erythrose 4-phosphate  (cytosol)
   Genes: BN60_RS14325

11. Transketolase, EC 2.2.1.1
   D-Erythrose 4-phosphate + D-xylulose 5-phosphate(2-) <-> D-Fructose 6-phosphate + Glyceraldehyde 3-phosphate  (cytosol)
   Genes: BN60_RS14300 or BN60_RS03535 or BN60_RS03530

12. Transketolase, EC 2.2.1.1
   alpha-D-Ribose 5-phosphate + D-xylulose 5-phosphate(2-) <-> Glyceraldehyde 3-phosphate + Sedoheptulose 7-phosphate  (cytosol)
   Genes: BN60_RS14300 or BN60_RS03535 or BN60_RS03530

13. ATPSedoheptulose 7-phosphate 1-phosphotransferase, EC 2.7.1.11
   ATP + Sedoheptulose 7-phosphate -> ADP + proton + Sedoheptulose 1,7-bisphosphate  (cytosol)
   Genes: BN60_RS00610

14. Phosphogluconate Dehydrogenase, EC 1.1.1.351, 1.1.1.44
   6-Phospho-D-gluconate + Nicotinamide adenine dinucleotide phosphate -> Carbon dioxide + Nicotinamide adenine dinucleotide phosphate - reduced + D-ribulose 5-phosphate(2-)  (cytosol)
   Genes: BN60_RS05745

15. Ribulose 5-Phosphate 3-Epimerase, EC 5.1.3.1
   D-ribulose 5-phosphate(2-) <-> D-xylulose 5-phosphate(2-)  (cytosol)
   Genes: BN60_RS25925

16. Ribose-5-Phosphate Isomerase, EC 5.3.1.6
   alpha-D-Ribose 5-phosphate <-> D-ribulose 5-phosphate(2-)  (cytosol)
   Genes: BN60_RS08960 or BN60_RS21185

17. phosphogluconate dehydrogenase, NAD-dependent
   6-Phospho-D-gluconate + Nicotinamide adenine dinucleotide -> Carbon dioxide + Nicotinamide adenine dinucleotide - reduced + D-ribulose 5-phosphate(2-)  (cytosol)
   Genes: BN60_RS05745

18. beta-D-Glucose:NADP+ 1-oxoreductase, EC 1.1.1.47
   beta D-glucose + Nicotinamide adenine dinucleotide phosphate <-> Gluconolactone + proton + Nicotinamide adenine dinucleotide phosphate - reduced  (cytosol)
   Genes: BN60_RS11715

19. 6-Phosphogluconolactonase, EC 3.1.1.31
   6-phospho-D-glucono-1,5-lactone + Water -> 6-Phospho-D-gluconate + proton  (cytosol)
   Genes: BN60_RS09135

20. Ribokinase, EC 2.7.1.15
   ATP + D-ribose -> ADP + proton + alpha-D-Ribose 5-phosphate  (cytosol)
   Genes: BN60_RS10140

21. Phosphoribosylpyrophosphate Synthetase, EC 2.7.6.1
   ATP + alpha-D-Ribose 5-phosphate <-> AMP + proton + 5-Phospho-alpha-D-ribose 1-diphosphate  (cytosol)
   Genes: BN60_RS22275